Virion - Ebolavirus, Lyssavirus and Morbillivirus - Mercenaria mercenaria (northern quahog)
KEGG pathway mmer03265
Organism: Mercenaria mercenaria (northern quahog) (Eukaryotes > Animals > other Protostomes > Mollusks)
Derived from the reference map by orthology, which does not show that the pathway is active here.
Class: Genetic Information Processing > Information processing in viruses

Genes
  123523928: acetylcholine receptor subunit alpha-like [K04803]
  123535942: acetylcholine receptor subunit alpha-like [K04803]
  123535943: acetylcholine receptor subunit alpha-like [K04803]
  123537585: acetylcholine receptor subunit alpha-like [K04803]
  123547716: acetylcholine receptor subunit alpha-like [K04803]
  123547809: acetylcholine receptor subunit alpha-like [K04803]
  123562472: acetylcholine receptor subunit alpha-like [K04803]
  123561380: neural cell adhesion molecule [K06491]
  123525865: protein patched homolog 1-like isoform X1 [K12385]
  123540402: NPC intracellular cholesterol transporter 1-like [K12385]
